Methionine and cysteine metabolism in Campylobacter concisus UNSWCD
Subsystem of AGORA2 Campylobacter concisus UNSWCD, a genome-scale metabolic model of Campylobacter concisus UNSWCD, version 2.01. It holds 17 reactions and 19 genes.

reaction | equation | compartment | EC | gene rule | PMID
5MTHCYST: Methyltransferase | 5 Methyltetrahydropteroyltri L glutamate + S-Adenosyl-L-homocysteine + proton <=> S-Adenosyl-L-methionine + Tetrahydropteroyltri L glutamate | cytosol | 2.1.1.- | WP_004317880.1 or UNSWCD_RS01150 | -
AMTH3A3CPT: S-adenosyl-L-methionine:S-adenosyl-L-methionine 3-amino-3-carboxypropyltransferase | 3 S-Adenosyl-L-methionine <=> 3 5-Methylthioadenosine + 4 proton + Nicotianamine | cytosol | - | UNSWCD_RS06810 | -
HSERTA: homoserine O-trans-acetylase | Acetyl-CoA + L-homoserine <=> O-Acetyl-L-homoserine + Coenzyme A | cytosol | 2.3.1.31 | 929793.3.415.peg | -
AHSERL2: O-acetylhomoserine (thiol)-lyase | O-Acetyl-L-homoserine + Hydrogen sulfide => Acetate + proton + L-homocysteine | cytosol | 2.5.1.49 | 929793.3.723.peg | -
AHSERL3: O-Acetyl-L-homoserine acetate-lyase | O-Acetyl-L-homoserine + Reduced thioredoxin + thiosulfate(2-) <=> Acetate + proton + L-homocysteine + Sulfite + Oxidized thioredoxin | cytosol | 2.5.1.49 | UNSWCD_RS06405 or UNSWCD_RS03465 | -
CYSS3r: cysteine synthase (Thiosulfate) | O-Acetyl-L-serine + Reduced thioredoxin + thiosulfate(2-) <=> Acetate + L-cysteine + proton + Sulfite + Oxidized thioredoxin | cytosol | 2.5.1.47 | UNSWCD_RS06810 | -
CYSDS: Cysteine Desulfhydrase | L-cysteine + Water => Hydrogen sulfide + Ammonium + Pyruvate | cytosol | 4.4.1.1 | WP_002941558.1 or UNSWCD_RS06395 or WP_002941622.1 | -
CYSS: cysteine synthase | O-Acetyl-L-serine + Hydrogen sulfide => Acetate + L-cysteine + proton | cytosol | 2.5.1.47 | 929793.3.1402_5.peg | -
SHSL2: O-succinylhomoserine lyase (H2S), irreversible | Hydrogen sulfide + O-Succinyl-L-homoserine => proton + L-homocysteine + Succinate | cytosol | 4.2.99.9 | UNSWCD_RS03465 or UNSWCD_RS06405 | -
CYSTS: Cystathionine Beta-Synthase | L-homocysteine + L-serine => L-cystathionine + Water | cytosol | 4.2.1.22 | 929793.3.1402_5.peg | -
MTHPTGHM: 5 methyltetrahydropteroyltriglutamate homocysteine S methyltransferase | 5 Methyltetrahydropteroyltri L glutamate + L-homocysteine => L-methionine + Tetrahydropteroyltri L glutamate | cytosol | 2.1.1.14 | 929793.3.239_18.peg | -
METAT: Methionine Adenosyltransferase | ATP + Water + L-methionine => S-Adenosyl-L-methionine + hydrogenphosphate + Diphosphate | cytosol | 2.5.1.6 | UNSWCD_RS06875 | -
METSOXR1r: L-methionine-S-oxide reductase, reversible | L-Methionine Sulfoxide + Reduced thioredoxin <=> Water + L-methionine + Oxidized thioredoxin | cytosol | 1.8.4.13, 1.8.4.14 | UNSWCD_RS03610 | -
HMR_6515: 3-Mercaptopyruvate:Cyanide Sulfurtransferase | 3-mercaptopyruvate + Sulfite => Pyruvate + thiosulfate(2-) | cytosol | 2.8.1.2 | UNSWCD_RS02010 or WP_004317643.1 | -
MCPST: 3-Mercaptopyruvate Sulfurtransferase | hydrogen cyanide + 3-mercaptopyruvate => proton + Pyruvate + thiocyanate | cytosol | 2.8.1.2 | UNSWCD_RS02010 or WP_004317643.1 | -
RHCCE: S-ribosylhomocysteine cleavage enzyme | S-Ribosyl-L-homocysteine => 4,5-dihydroxy-2,3-pentanedione + L-homocysteine | cytosol | 4.4.1.21 | UNSWCD_RS04595 or WP_050880904.1 | -
SERATi: Serine acetyltransferase (EC 2.3.1.30) | Acetyl-CoA + L-serine => O-Acetyl-L-serine + Coenzyme A | cytosol | 2.3.1.30 | 929793.3.1401_1.peg | -